Organism: Brassica napus
Source: MapMan bin assignment (PLAZA 5.0)

Component COX1 (1):
A04p09350

Component COX2 (2):
A04p09440, A04p09530

Component COX3 (1):
A04p09480

Component COX5b (12):
A01p38450, A02p23700, A03p39400, A05p33780, A05p33790, C01p48770, C01p48780, C02p37460, C03p47780, C03p47790, C05p50790, C05p50800

Component COX5c (14):
A09p54370 C03p30940 C02p55530 C04p47140 C04p72750 C07p44980 C04p00560 C08p37250 A03p25940 A03p46940 A04p13420 A07p25970 A02p36570 C06p28250

Component COX6a (3):
C03p79020, C01p01370, A08p22870

Component COX6b (11):
A01p19440, A03p57690, A07p14430, A08p09120, A08p28510, A09p42360, C01p24490, C05p21550, C07p21240, C07p55900, C08p21550

MapMan bin: Cellular respiration > oxidative phosphorylation > cytochrome c oxidase complex > core components
Identifier: 2.4.5.1
Parent bin: Cellular respiration > oxidative phosphorylation > cytochrome c oxidase complex
Child terms with annotated genes: Cellular respiration > oxidative phosphorylation > cytochrome c oxidase complex > core components > component COX1 (1); Cellular respiration > oxidative phosphorylation > cytochrome c oxidase complex > core components > component COX2 (2); Cellular respiration > oxidative phosphorylation > cytochrome c oxidase complex > core components > component COX3 (1); Cellular respiration > oxidative phosphorylation > cytochrome c oxidase complex > core components > component COX5b (12); Cellular respiration > oxidative phosphorylation > cytochrome c oxidase complex > core components > component COX5c (14); Cellular respiration > oxidative phosphorylation > cytochrome c oxidase complex > core components > component COX6a (3); Cellular respiration > oxidative phosphorylation > cytochrome c oxidase complex > core components > component COX6b (11)
